7-cyano-7-deazaguanine biosynthesis in Neolewinella litorea

Class: Purine metabolism. Proteins placed by automatic annotation (unreviewed entries).

Member: 6-carboxytetrahydropterin synthase (EC 4.1.2.50). Genes: E4021_00900 (A0A4S4NQ00)
  7,8-dihydroneopterin 3'-triphosphate + H2O = 6-carboxy-5,6,7,8-tetrahydropterin + triphosphate + acetaldehyde + 2 H(+) [RHEA:27966]
Member: 7-carboxy-7-deazaguanine synthase (EC 4.3.99.3). Genes: queE (E4021_08935, A0A4S4NIZ4)
  6-carboxy-5,6,7,8-tetrahydropterin + H(+) = 7-carboxy-7-carbaguanine + NH4(+) [RHEA:27974]
